# Mismatch repair - Acinetobacter lwoffii
KEGG pathway alw03430
Organism: Acinetobacter lwoffii (Prokaryotes > Bacteria > other Gammaproteobacteria > Acinetobacter)
Derived from the reference map by orthology, which does not show that the pathway is active here.
Class: Genetic Information Processing > Replication and repair

DNA mismatch repair (MMR) is a highly conserved biological pathway that plays a key role in maintaining genomic stability. MMR corrects DNA mismatches generated during DNA replication, thereby preventing mutations from becoming permanent in dividing cells. MMR also suppresses homologous recombination and was recently shown to play a role in DNA damage signaling. Defects in MMR are associated with genome-wide instability, predisposition to certain types of cancer including HNPCC, resistance to certain chemotherapeutic agents, and abnormalities in meiosis and sterility in mammalian systems. The Escherichia coli MMR pathway has been extensively studied and is well characterized. In E. coli, the mismatch-activated MutS-MutL-ATP complex licenses MutH to incise the nearest unmethylated GATC sequence. UvrD and an exonuclease generate a gap. This gap is filled by pol III and DNA ligase. The GATC sites are then methylated by Dam. Several human MMR proteins have been identified based on their homology to E. coli MMR proteins. These include human homologs of MutS and MutL. Although E. coli MutS and MutL proteins are homodimers, human MutS and MutL homologs are heterodimers. The role of hemimethylated dGATC sites as a signal for strand discrimination is not conserved from E. coli to human. Human MMR is presumed to be nick-directed in vivo, and is thought to discriminate daughter and template strands using a strand-specific nick.

Genes:
* mutS (FOB21_16410): DNA mismatch repair protein MutS [K03555]
* mutL (FOB21_03215): DNA mismatch repair endonuclease MutL [K03572]
* FOB21_11965: AAA family ATPase [K03657; EC 5.6.2.4]
* FOB21_02610: exodeoxyribonuclease VII large subunit [K03601; EC 3.1.11.6]
* FOB21_02615: exodeoxyribonuclease VII [K03602; EC 3.1.11.6]
* FOB21_04220: 3'-5' exonuclease [K10857; EC 3.1.11.-]
* FOB21_04530: 3'-5' exonuclease [K10857; EC 3.1.11.-]
* recJ (FOB21_10685): single-stranded-DNA-specific exonuclease RecJ [K07462; EC 3.1.-.-]
* ssb (FOB21_13535): single-stranded DNA-binding protein [K03111]
* ssb (FOB21_10840): single-stranded DNA-binding protein [K03111]
* dnaE (FOB21_16435): DNA polymerase III subunit alpha [K02337; EC 2.7.7.7]
* FOB21_09970: DNA polymerase III subunit beta [K02338; EC 2.7.7.7]
* FOB21_02900: DNA polymerase III subunit gamma/tau [K02343; EC 2.7.7.7]
* holA (FOB21_12315): DNA polymerase III subunit delta [K02340; EC 2.7.7.7]
* FOB21_03140: DNA polymerase III subunit delta' [K02341; EC 2.7.7.7]
* FOB21_02580: 3'-5' exonuclease [K02342; EC 2.7.7.7]
* dnaQ (FOB21_14820): DNA polymerase III subunit epsilon [K14159; EC 3.1.26.4, 2.7.7.7]
* FOB21_08490: DNA polymerase III subunit chi [K02339; EC 2.7.7.7]
* ligA (FOB21_13140): NAD-dependent DNA ligase LigA [K01972; EC 6.5.1.2]
